L-valine degradation in Cavenderia fasciculata

Class: Amino-acid degradation. Proteins placed by automatic annotation (unreviewed entries).

Member: 3-hydroxyisobutyrate dehydrogenase (EC 1.1.1.31). Genes: hibA (DFA_11558, F4QDK0)
  3-hydroxy-2-methylpropanoate + NAD(+) = 2-methyl-3-oxopropanoate + NADH + H(+) [RHEA:17681]
